# Acarbose and validamycin biosynthesis - Microbacterium oleivorans
KEGG pathway moo00525
Organism: Microbacterium oleivorans (Prokaryotes > Bacteria > Actinomycetota > Microbacterium)
Genes are placed on KEGG's reference pathway by orthology. The organism may not use every step.
Class: Metabolism > Biosynthesis of other secondary metabolites

Reactions
- D-Glucose 1-phosphate => dTDP-glucose. dTTP + D-Glucose 1-phosphate <=> Diphosphate + dTDP-glucose (R02328, EC 2.7.7.24). Catalysed by glucose-1-phosphate thymidylyltransferase: rmlA (BWL13_02445).
- dTDP-glucose => dTDP-4-oxo-6-deoxy-D-glucose. dTDP-glucose <=> dTDP-4-oxo-6-deoxy-D-glucose + H2O (R06513, EC 4.2.1.46). Catalysed by dTDP-glucose 4,6-dehydratase: rmlB (BWL13_02444).
